Organism: Eubacterium ramulus ATCC 29099. Proteins placed by automatic annotation (unreviewed entries).

Sub-pathway: acetyl-CoA from acetate
Step 1 of 2: acetate kinase (EC 2.7.2.1). Genes: ackA (HMPREF0373_02525, U2QXB5)
  acetate + ATP = acetyl phosphate + ADP [RHEA:11352]

Pathway: acetyl-CoA biosynthesis (metabolic intermediate biosynthesis) in Eubacterium ramulus ATCC 29099.
